A KEGG organism pathway
Organism: Vibrio breoganii (Prokaryotes > Bacteria > other Gammaproteobacteria > Vibrio)
Derived from the reference map by orthology, which does not show that the pathway is active here.

## Interactions and regulation (reference wiring, genes placed by orthology)
* Key: -> activation, -| inhibition, => induced expression, =| repressed expression, --- binding, -+- dissociation, ..> indirect effect, -/- lost interaction, ... state change.
* Orthophosphate is linked to A6E01_02540 [phoR] (relation type not given)
* A6E01_02540 [phoR] -> A6E01_02535 [phoB] (phosphorylation)
* A6E01_02535 [phoB] => A6E01_13375 [ALP]
* Nitrate/Nitrite is linked to A6E01_14580 [narQ] (relation type not given)
* A6E01_14580 [narQ] -> A6E01_14585 [narP] (phosphorylation)
* Potassium cation is linked to A6E01_00790 [envZ] (relation type not given)
* A6E01_00790 [envZ] -> A6E01_00795 [ompR] (phosphorylation)
* A6E01_12145 [cpxA] -> A6E01_12140 [cpxR] (phosphorylation)
* A6E01_12140 [cpxR] => A6E01_01970 [degP]
* L-Noradrenaline/L-Adrenaline -> A6E01_15770 [qseC]
* A6E01_15770 [qseC] -> A6E01_15775 [qseB] (phosphorylation)
* A6E01_15775 [qseB] => A6E01_19055 [fliC]; A6E01_19090 [fliA]; A6E01_19095 [motA]
* Ubiquinone/Menaquinone/2-Demethylmenaquinone -| A6E01_02200 [arcB]
* A6E01_02200 [arcB] -> A6E01_02210 [arcA] (phosphorylation)
* L-Noradrenaline/L-Adrenaline is linked to A6E01_15770 [qseC] (relation type not given)
* Pyruvate -> A6E01_02400 [btsS]
* A6E01_02400 [btsS] -> A6E01_02395 [btsR] (phosphorylation)

## Genes
* A6E01_02540: two-component system sensor histidine kinase PhoR [K07636; EC 2.7.13.3]
* A6E01_02535: phosphate regulon transcriptional regulatory protein PhoB [K07657]
* A6E01_13375: alkaline phosphatase [K01077; EC 3.1.3.1]
* A6E01_02545: phosphate ABC transporter substrate-binding protein [K02040]
* A6E01_16780: phosphate ABC transporter substrate-binding protein [K02040]
* A6E01_17030: phosphate ABC transporter substrate-binding protein [K02040]
* A6E01_00790: two-component system sensor histidine kinase EnvZ [K07638; EC 2.7.13.3]
* A6E01_00795: two-component system response regulator OmpR [K07659]
* A6E01_12145: two-component system sensor histidine kinase CpxA [K07640; EC 2.7.13.3]
* A6E01_12140: DNA-binding response regulator [K07662]
* A6E01_01970: serine endoprotease DegQ [K04771; EC 3.4.21.107]
* A6E01_15770: two-component sensor histidine kinase [K07645; EC 2.7.13.3]
* A6E01_15775: two-component system response regulator BasR [K07666]
* A6E01_19055: Lateral flagellin [K02406]
* A6E01_19090: hypothetical protein [K02405]
* A6E01_19095: hypothetical protein [K02556]
* A6E01_08110: nitrate reductase [K03532]
* A6E01_08105: trimethylamine N-oxide reductase I catalytic subunit [K07811; EC 1.7.2.3]
* A6E01_08155: molecular chaperone TorD [K03533]
* A6E01_02200: aerobic respiration two-component sensor histidine kinase ArcB [K07648; EC 2.7.13.3]
* A6E01_02210: two-component system response regulator ArcA [K07773]
* A6E01_10165: C4-dicarboxylate ABC transporter permease [K07793]
* A6E01_14910: tripartite tricarboxylate transporter TctA [K07793]
* A6E01_10170: tripartite tricarboxylate transporter TctB family protein [K07794]
* A6E01_14905: hypothetical protein [K07794]
* A6E01_10175: ABC transporter substrate-binding protein [K07795]
* A6E01_14900: transporter [K07795]
* A6E01_13360: cytochrome
* dnaA (A6E01_00005): chromosomal replication initiation protein DnaA [K02313]
* A6E01_18180: D-alanyl-D-alanine dipeptidase [K08641; EC 3.4.13.22]
* A6E01_05470: anaerobic C4-dicarboxylate transporter [K07792]
* A6E01_06835: hypothetical protein [K00027; EC 1.1.1.38]
* A6E01_07225: NAD-dependent malic enzyme [K00027; EC 1.1.1.38]
* A6E01_02400: histidine kinase [K27882; EC 2.7.13.3]
* A6E01_02395: two-component system response regulator YehT [K27883]
* A6E01_14860: oxalate:formate antiporter [K08177]
* A6E01_14580: two-component system sensor histidine kinase NarQ [K07674; EC 2.7.13.3]
* A6E01_14585: DNA-binding response regulator [K07685]
* A6E01_12005: fumarate reductase (quinol) flavoprotein subunit [K00244; EC 1.3.5.1]
* A6E01_12010: fumarate reductase [K00245; EC 1.3.5.1]
* A6E01_12015: fumarate reductase subunit [K00246]

Name of this pathway: Two-component system - Vibrio breoganii
KEGG pathway vbr02020
Class: Environmental Information Processing > Signal transduction

Two-component signal transduction systems enable bacteria to sense, respond, and adapt to changes in their environment or in their intracellular state. Each two-component system consists of a sensor protein-histidine kinase (HK) and a response regulator (RR). In the prototypical two-component pathway, the sensor HK phosphorylates its own conserved His residue in response to a signal(s) in the environment. Subsequently, the phosphoryl group of HK is transferred onto a specific Asp residue on the RR. The activated RR can then effect changes in cellular physiology, often by regulating gene expression. Two-component pathways thus often enable cells to sense and respond to stimuli by inducing changes in transcription.
